Organism: Pseudorhodobacter turbinis S12M18, genome GCF_005234135.1 (Alphaproteobacteria); 32 of 33 orthologous groups of one pathway present.

- RplA, Ribosomal protein L1 (COG0081): EOK75_RS05585 (WP_137192976.1, 232 aa)
- RplB, Ribosomal protein L2 (COG0090): EOK75_RS05520 (WP_050525457.1, 279 aa)
- RplC, Ribosomal protein L3 (COG0087): EOK75_RS05535 (WP_137192968.1, 280 aa)
- RplD, Ribosomal protein L4 (COG0088): EOK75_RS05530 (WP_137192967.1, 206 aa)
- RplE, Ribosomal protein L5 (COG0094): EOK75_RS05475 (WP_137192959.1, 186 aa)
- RplF, Ribosomal protein L6P/L9E (COG0097): EOK75_RS05460 (WP_137192956.1, 177 aa)
- RplI, Ribosomal protein L9 (COG0359): EOK75_RS00860 (WP_137192182.1, 195 aa)
- RplJ, Ribosomal protein L10 (COG0244): EOK75_RS05580 (WP_137192975.1, 171 aa)
- RplK, Ribosomal protein L11 (COG0080): EOK75_RS05590 (WP_137192977.1, 150 aa)
- RplL, Ribosomal protein L7/L12 (COG0222): EOK75_RS05575 (WP_137192974.1, 123 aa)
- RplM, Ribosomal protein L13 (COG0102): EOK75_RS13115 (WP_137194533.1, 154 aa)
- RplO, Ribosomal protein L15 (COG0200): EOK75_RS05440 (WP_137192953.1, 159 aa)
- RplP, Ribosomal protein L16/L10AE (COG0197): EOK75_RS05500 (WP_137192963.1, 137 aa)
- RplQ, Ribosomal protein L17 (COG0203): EOK75_RS05410 (WP_137192948.1, 139 aa)
- RplR, Ribosomal protein L18 (COG0256): EOK75_RS05455 (WP_050525446.1, 119 aa)
- RplS, Ribosomal protein L19 (COG0335): EOK75_RS13020 (WP_137194515.1, 128 aa)
- RplT, Ribosomal protein L20 (COG0292): EOK75_RS07885 (WP_137193415.1, 129 aa)
- RplU, Ribosomal protein L21 (COG0261): EOK75_RS03930 (WP_137192675.1, 160 aa)
- RplV, Ribosomal protein L22 (COG0091): EOK75_RS05510 (WP_137192965.1, 126 aa)
- RplW, Ribosomal protein L23 (COG0089): EOK75_RS05525 (WP_137192966.1, 98 aa)
- RplX, Ribosomal protein L24 (COG0198): EOK75_RS05480 (WP_137192960.1, 101 aa)
- RplY, Ribosomal protein L25 (general stress protein Ctc) (COG1825): EOK75_RS17615 (WP_137195322.1, 209 aa)
- RpmA, Ribosomal protein L27 (COG0211): EOK75_RS03925 (WP_137192674.1, 89 aa)
- RpmB, Ribosomal protein L28 (COG0227): EOK75_RS12370 (WP_137194397.1, 95 aa)
- RpmC, Ribosomal protein L29 (COG0255): EOK75_RS05495 (WP_137192962.1, 83 aa)
- RpmD, Ribosomal protein L30/L7E (COG1841): EOK75_RS05445 (WP_137192954.1, 68 aa)
- RpmE, Ribosomal protein L31 (COG0254): EOK75_RS13025 (WP_137194516.1, 73 aa)
- RpmF, Ribosomal protein L32 (COG0333): EOK75_RS13560 (WP_137194622.1, 68 aa)
- RpmG, Ribosomal protein L33 (COG0267): EOK75_RS14820 (WP_050527256.1, 55 aa)
- RpmH, Ribosomal protein L34 (COG0230): EOK75_RS05305 (WP_137192929.1, 44 aa)
- RpmI, Ribosomal protein L35 (COG0291): EOK75_RS07890 (WP_137193417.1, 66 aa)
- RpmJ, Ribosomal protein L36 (COG0257): EOK75_RS10795 (WP_050527975.1, 41 aa)
Not found in this genome: RplN (COG0093)

Pathway or system: Ribosome 50S subunit.
